MapMan bin: Protein modification > cysteine disulfide formation
Species: Glycine max
Database: MapMan bin assignment (PLAZA 5.0)
Identifier: 18.12
Parent bin: Protein modification
Child terms with annotated genes: Protein modification > cysteine disulfide formation > endoplasmic reticulum (22); Protein modification > cysteine disulfide formation > chloroplast (6); Protein modification > cysteine disulfide formation > mitochondrion (3); Protein modification > cysteine disulfide formation > apoplast (3)

Protein modification > cysteine disulfide formation > endoplasmic reticulum (22):
- PDIS-2 (protein disulfide isomerase-like protein)
- LOC100788702 (protein disulfide-isomerase)
- LOC100170705 (protein disulfide isomerase-like protein)
- LOC100037471 (thioredoxin-like superfamily protein)
- PDIL-2 (protein disulfide isomerase-like protein)
- LOC100811253 (protein disulfide isomerase-like 2-3)
- LOC100037470 (protein disufide isomerase-like protein)
- LOC100526845 (protein disulfide isomerase like protein)
- LOC100798225 (endoplasmic oxidoreductin-1-like)
- LOC100783071 (endoplasmic reticulum oxidoreductin-1)
- LOC100814374 (protein disulfide-isomerase 5-1-like)
- LOC100804924 (protein disulfide isomerase-like 1-4)
- PDIM-1 (protein disulfide isomerse like protein)
- LOC100499960 (uncharacterized LOC100499960)
- LOC100791778 (protein disulfide-isomerase 5-2)
- LOC100305460 (disulfide isomerase-like protein)
- LOC100796355 (probable protein disulfide-isomerase A6)
- LOC100785630 (protein disulfide isomerase-like 1-4)
- Glyma.07G116900
- LOC100790223 (protein disulfide isomerase-like 1-4)
- LOC100789569 (protein disulfide-isomerase)
- LOC100788687 (protein disulfide-isomerase)

Protein modification > cysteine disulfide formation > chloroplast (6):
LOC100817843, Glyma.01G161400, Glyma.02G132900, LOC100305711, LOC100815666, LOC100819362

Protein modification > cysteine disulfide formation > mitochondrion (3):
Glyma.16G008100, LOC100305988, LOC100782995

Protein modification > cysteine disulfide formation > apoplast (3):
- PDIQ-1A (protein disulfide family pdiq-1a)
- LOC100792834 (sulfhydryl oxidase 2)
- LOC102663369 (sulfhydryl oxidase 2)
